# A6KKJ6
Organism: Rattus norvegicus (translated from human by orthology)
Evidence: text mining, prediction, high-throughput screens or automatic expansion of pathway diagrams; not curated as such by hand
Identifier: A6KKJ6

Text-mined or predicted regulation:
- A0A8I5ZV45 acts on A6KKJ6 [REACH, Sparser; PMID 25789606]
- A0A8I6GCP2 acts on A6KKJ6 [NetworKIN; PMID 17570479]
- Sp3 induces transcription of A6KKJ6 [ExTRI; PMID 21575439]
- Transcription factors without a cited paper, each regulates transcription of A6KKJ6: A0A8I5ZMQ8, Tfap2c [PAZAR, DoRothEA confidence D]; Nrif1 [ReMap, DoRothEA confidence D]